Nicotinate and nicotinamide metabolism - Mucinivorans hirudinis
KEGG pathway rbc00760
Organism: Mucinivorans hirudinis (Prokaryotes > Bacteria > Bacteroidota > Mucinivorans)
Projected from a reference pathway through KEGG orthologs, so not all of it need apply to this organism.
Class: Metabolism > Metabolism of cofactors and vitamins

[NAD biosynthesis, aspartate => quinolinate => NAD (module M00115, complete in this genome)]
1) L-Aspartate => Iminoaspartate. L-Aspartate + Oxygen <=> Iminoaspartate + Hydrogen peroxide (R00481, EC 1.4.3.16). Catalysed by L-aspartate oxidase: BN938_2135.
2) Iminoaspartate => Quinolinate. Quinolinate + 2 H2O + Orthophosphate <=> Iminoaspartate + Glycerone phosphate (R04292, EC 2.5.1.72). Catalysed by quinolinate synthase: BN938_1636.
3) Quinolinate => Nicotinate D-ribonucleotide. Nicotinate D-ribonucleotide + Diphosphate + CO2 <=> Quinolinate + 5-Phospho-alpha-D-ribose 1-diphosphate (R03348, EC 2.4.2.19). Catalysed by nicotinate-nucleotide pyrophosphorylase (carboxylating): BN938_2893.
4) Nicotinate D-ribonucleotide <=> Deamino-NAD+. ATP + Nicotinate D-ribonucleotide <=> Diphosphate + Deamino-NAD+ (R03005, EC 2.7.7.18). Catalysed by nicotinate-nucleotide adenylyltransferase: BN938_0956.
5) Deamino-NAD+ => NAD+. ATP + Deamino-NAD+ + L-Glutamine + H2O <=> AMP + Diphosphate + NAD+ + L-Glutamate (R00257, EC 6.3.5.1). Catalysed by NAD+ synthase (glutamine-hydrolysing): BN938_2944.

[Further reactions]
- Nicotinate D-ribonucleotide => Nicotinate D-ribonucleoside. Nicotinate D-ribonucleotide + H2O <=> Nicotinate D-ribonucleoside + Orthophosphate (R03346, EC 3.1.3.5). Catalysed by 5'/3'-nucleotidase: BN938_2853.
- Nicotinate D-ribonucleoside <=> Nicotinate. Nicotinate D-ribonucleoside + Orthophosphate <=> Nicotinate + alpha-D-Ribose 1-phosphate + H+ (R02295, EC 2.4.2.1). Catalysed by purine-nucleoside phosphorylase: BN938_1551.
- Nicotinamide D-ribonucleotide <=> NAD+. ATP + Nicotinamide D-ribonucleotide <=> Diphosphate + NAD+ (R00137, EC 2.7.7.18). Catalysed by nicotinate-nucleotide adenylyltransferase: BN938_0956.
- NAD+ => NADP+. ATP + NAD+ <=> ADP + NADP+ (R00104, EC 2.7.1.23). Catalysed by NAD+ kinase: BN938_3012.
- NAD+ => Nicotinamide. NAD+ + Histone N6-acetyl-L-lysine + H2O <=> Nicotinamide + Histone-L-lysine + O-Acetyl-ADP-ribose + H+ (R10633, EC 2.3.1.286). Catalysed by NAD-dependent protein deacetylase/lipoamidase: BN938_1418.
- NAD+ => Nicotinamide. NAD+ + Protein N6-acetyl-L-lysine + H2O <=> Nicotinamide + Protein lysine + O-Acetyl-ADP-ribose + H+ (R10634, EC 2.3.1.286). Catalysed by NAD-dependent protein deacetylase/lipoamidase: BN938_1418.
- Nicotinamide D-ribonucleotide => Nicotinamide-beta-riboside. Nicotinamide D-ribonucleotide + H2O <=> Nicotinamide-beta-riboside + Orthophosphate (R02323, EC 3.1.3.5). Catalysed by 5'/3'-nucleotidase: BN938_2853.
- Nicotinamide-beta-riboside <=> Nicotinamide. Nicotinamide-beta-riboside + Orthophosphate <=> Nicotinamide + alpha-D-Ribose 1-phosphate (R02294, EC 2.4.2.1). Catalysed by purine-nucleoside phosphorylase: BN938_1551.

[Modules complete in this genome]
- NAD biosynthesis, aspartate => quinolinate => NAD (M00115)
